One subsystem of AGORA2 Campylobacter lari RM2100, a genome-scale metabolic model of Campylobacter lari RM2100, version 2.01: 10 reactions and 9 genes.

1. 3-Mercaptopyruvate Sulfurtransferase, EC 2.8.1.2
   hydrogen cyanide + 3-mercaptopyruvate → H+ + Pyruvate + thiocyanate  (cytosol)
   Genes: g.726.peg.798
   KEGG R03106; MetaNetX MNXR101422

2. L-methionine-S-oxide reductase, reversible, EC 1.8.4.13, 1.8.4.14
   L-Methionine Sulfoxide + Reduced thioredoxin ⇌ H2O + L-methionine + Oxidized thioredoxin  (cytosol)
   Genes: g.726.peg.1334
   MetaNetX MNXR83306

3. Methionine Adenosyltransferase, EC 2.5.1.6
   ATP + H2O + L-methionine → S-Adenosyl-L-methionine + phosphate + Diphosphate  (cytosol)
   Genes: g.726.peg.771
   Rhea 21083; KEGG R00177; MetaNetX MNXR101407

4. cysteine synthase (Thiosulfate), EC 2.5.1.47
   O-Acetyl-L-serine + Reduced thioredoxin + thiosulfate(2-) ⇌ Acetate + L-cysteine + H+ + Sulfite + Oxidized thioredoxin  (cytosol)
   Genes: 306263.1.peg.1
   MetaNetX MNXR82091

5. Cysteine Desulfhydrase, EC 4.4.1.1
   L-cysteine + H2O → Hydrogen sulfide + Ammonium + Pyruvate  (cytosol)
   Genes: g.726.peg.772
   MetaNetX MNXR82085

6. cysteine synthase, EC 2.5.1.47
   O-Acetyl-L-serine + Hydrogen sulfide → Acetate + L-cysteine + H+  (cytosol)
   Genes: 306263.5.1211_5.peg
   MetaNetX MNXR30965

7. Serine acetyltransferase (EC 2.3.1.30)
   Acetyl-CoA + L-serine → O-Acetyl-L-serine + CoA  (cytosol)
   Genes: 306263.5.727_1.peg
   MetaNetX MNXR4808

8. L-Serine Ammonia-Lyase Ec:4.3.1.17
   L-serine → Ammonium + Pyruvate  (cytosol)
   Genes: g.726.peg.1325 and g.726.peg.1325
   MetaNetX MNXR84190

9. cystathionine b-lyase, EC 4.4.1.8
   L-cystathionine + H2O → L-homocysteine + Ammonium + Pyruvate  (cytosol)
   Genes: 306263.5.277_18.peg
   MetaNetX MNXR93712

10. Cystathionine Beta-Synthase, EC 4.2.1.22
   L-homocysteine + L-serine → L-cystathionine + H2O  (cytosol)
   Genes: 306263.5.1211_5.peg
   Rhea 10115; KEGG R01290; MetaNetX MNXR97019

Subsystem: Methionine and cysteine metabolism